# Viral life cycle - HIV-1 - Riemerella columbina
KEGG pathway rcl03250
Organism: Riemerella columbina (Prokaryotes > Bacteria > Bacteroidota > Riemerella)
The steps and any description are KEGG's general ones. This genome's genes are matched to them by orthology.
Class: Genetic Information Processing > Information processing in viruses

Genes:
* NYR17_05710: peptidylprolyl isomerase [K03767; EC 5.2.1.8]
* NYR17_06210: peptidylprolyl isomerase [K03767; EC 5.2.1.8]
